L-phenylalanine biosynthesis in Cloacibacillus porcorum

Class: Amino-acid biosynthesis. Proteins placed by automatic annotation (unreviewed entries).

Sub-pathway: phenylpyruvate from prephenate
Step 1 of 1: prephenate dehydratase (EC 4.2.1.51). Genes: aroK (BED41_05445, A0A1B2I3M3)
  prephenate + H(+) = 3-phenylpyruvate + CO2 + H2O [RHEA:21648]
Step 1 of 1: prephenate dehydratase (EC 4.2.1.51); chorismate mutase (EC 5.4.99.5). Genes: BED41_05440 (A0A1B2I3N7)
  prephenate + H(+) = 3-phenylpyruvate + CO2 + H2O [RHEA:21648]
  chorismate = prephenate [RHEA:13897]
